Organism: Arabidopsis thaliana
Source: MapMan bin assignment (Mercator4 X4, Ensembl Plants 39)

Genes assigned to this bin (1):
- AT3G49990 (Low temperature viability protein)

MapMan bin: Protein biosynthesis > cytosolic ribosome > small subunit (SSU) > SSU processome > pre-40S subunit nuclear export > Ltv1 export factor
Identifier: 17.1.2.2.22.1
Parent bin: Protein biosynthesis > cytosolic ribosome > small subunit (SSU) > SSU processome > pre-40S subunit nuclear export
